Trehalose degradation in Enterobacter cloacae subsp. cloacae ATCC 13047

Class: Glycan degradation. Proteins placed by automatic annotation (unreviewed entries).

Sub-pathway: D-glucose from alpha,alpha-trehalose
Step 1 of 1: alpha,alpha-trehalase (EC 3.2.1.28). Genes: treF (ECL_04918, A0A0H3CS37)
  alpha,alpha-trehalose + H2O = alpha-D-glucose + beta-D-glucose [RHEA:32675]
